# Valine, leucine and isoleucine degradation - Xenopus tropicalis (tropical clawed frog)
KEGG pathway xtr00280
Organism: Xenopus tropicalis (tropical clawed frog) (Eukaryotes > Animals > Amphibians > Anura)
The steps and any description are KEGG's general ones. This genome's genes are matched to them by orthology.
Class: Metabolism > Amino acid metabolism

[Leucine degradation, leucine => acetoacetate + acetyl-CoA (module M00036, complete in this genome)]
1) L-Leucine <=> 4-Methyl-2-oxopentanoate. L-Leucine + 2-Oxoglutarate <=> 4-Methyl-2-oxopentanoate + L-Glutamate (R01090, EC 2.6.1.42). Catalysed by branched-chain amino acid aminotransferase: bcat1 (100124778), bcat2 (448409).
2) 4-Methyl-2-oxopentanoate + Enzyme N6-(lipoyl)lysine => [Dihydrolipoyllysine-residue (2-methylpropanoyl)transferase] S-(3-methylbutanoyl)dihydrolipoyllysine. 4-Methyl-2-oxopentanoate + Thiamin diphosphate <=> 3-Methyl-1-hydroxybutyl-ThPP + CO2 (R07601, EC 1.2.4.4). Catalysed by 2-oxoisovalerate dehydrogenase E1 component subunit alpha: bckdha (100036656); 2-oxoisovalerate dehydrogenase E1 component subunit beta: bckdhb (100496384). Then: 3-Methyl-1-hydroxybutyl-ThPP + Enzyme N6-(lipoyl)lysine <=> [Dihydrolipoyllysine-residue (2-methylpropanoyl)transferase] S-(3-methylbutanoyl)dihydrolipoyllysine + Thiamin diphosphate (R07602, EC 1.2.4.4). Catalysed by 2-oxoisovalerate dehydrogenase E1 component subunit alpha: bckdha; 2-oxoisovalerate dehydrogenase E1 component subunit beta: bckdhb.
3) [Dihydrolipoyllysine-residue (2-methylpropanoyl)transferase] S-(3-methylbutanoyl)dihydrolipoyllysine => 3-Methylbutanoyl-CoA + Enzyme N6-(dihydrolipoyl)lysine. 3-Methylbutanoyl-CoA + Enzyme N6-(dihydrolipoyl)lysine <=> CoA + [Dihydrolipoyllysine-residue (2-methylpropanoyl)transferase] S-(3-methylbutanoyl)dihydrolipoyllysine (R04097, EC 2.3.1.168). Catalysed by 2-oxoisovalerate dehydrogenase E2 component (dihydrolipoyl transacylase): dbt (549717).
4) Enzyme N6-(dihydrolipoyl)lysine => Enzyme N6-(lipoyl)lysine. Enzyme N6-(dihydrolipoyl)lysine + NAD+ <=> Enzyme N6-(lipoyl)lysine + NADH + H+ (R07618, EC 1.8.1.4). Catalysed by dihydrolipoyl dehydrogenase: dld (100485480).
5) From the product of step 3: 3-Methylbutanoyl-CoA => 3-Methylcrotonyl-CoA. 3-Methylbutanoyl-CoA + FAD <=> 3-Methylcrotonyl-CoA + FADH2 (R04095, EC 1.3.8.4, 1.3.8.7). Catalysed by acyl-CoA dehydrogenase: acadm (100494748); isovaleryl-CoA dehydrogenase: ivd (496848).
6) 3-Methylcrotonyl-CoA => 3-Methylglutaconyl-CoA. ATP + 3-Methylcrotonyl-CoA + HCO3- <=> ADP + Orthophosphate + 3-Methylglutaconyl-CoA (R04138, EC 6.4.1.4). Catalysed by 3-methylcrotonyl-CoA carboxylase alpha subunit: mccc1 (448313); 3-methylcrotonyl-CoA carboxylase beta subunit: XB5906919 (100497391), mccc2 (595048).
7) 3-Methylglutaconyl-CoA <=> (S)-3-Hydroxy-3-methylglutaryl-CoA. (S)-3-Hydroxy-3-methylglutaryl-CoA <=> 3-Methylglutaconyl-CoA + H2O (R02085, EC 4.2.1.18). Catalysed by methylglutaconyl-CoA hydratase: auh (548406).
8) (S)-3-Hydroxy-3-methylglutaryl-CoA => Acetoacetate. (S)-3-Hydroxy-3-methylglutaryl-CoA <=> Acetyl-CoA + Acetoacetate (R01360, EC 4.1.3.4). Catalysed by hydroxymethylglutaryl-CoA lyase: hmgcl (100494904), hmgcll1 (100497263).

[Propanoyl-CoA metabolism, propanoyl-CoA => succinyl-CoA (module M00741, complete in this genome)]
1) Propanoyl-CoA => (S)-Methylmalonyl-CoA. ATP + Propanoyl-CoA + HCO3- <=> ADP + Orthophosphate + (S)-Methylmalonyl-CoA (R01859, EC 6.4.1.3). Catalysed by propionyl-CoA carboxylase alpha subunit: pcca (100493552); propionyl-CoA carboxylase beta subunit: pccb (613054).
2) (S)-Methylmalonyl-CoA <=> (R)-Methylmalonyl-CoA. (R)-Methylmalonyl-CoA <=> (S)-Methylmalonyl-CoA (R02765, EC 5.1.99.1). Catalysed by methylmalonyl-CoA/ethylmalonyl-CoA epimerase: mcee (448311).
3) (R)-Methylmalonyl-CoA <=> Succinyl-CoA (R00833, EC 5.4.99.2). Catalysed by methylmalonyl-CoA mutase: mmut (100379804).

[Further reactions]
3-Methyl-2-oxobutanoic acid + Thiamin diphosphate => 2-Methyl-1-hydroxypropyl-ThPP. 3-Methyl-2-oxobutanoic acid + Thiamin diphosphate <=> 2-Methyl-1-hydroxypropyl-ThPP + CO2 (R07599, EC 1.2.4.4). Catalysed by 2-oxoisovalerate dehydrogenase E1 component subunit alpha: bckdha; 2-oxoisovalerate dehydrogenase E1 component subunit beta: bckdhb.
2-Methyl-1-hydroxypropyl-ThPP + Enzyme N6-(lipoyl)lysine <=> [Dihydrolipoyllysine-residue (2-methylpropanoyl)transferase] S-(2-methylpropanoyl)dihydrolipoyllysine + Thiamin diphosphate (R07600, EC 1.2.4.4). Catalysed by 2-oxoisovalerate dehydrogenase E1 component subunit alpha: bckdha; 2-oxoisovalerate dehydrogenase E1 component subunit beta: bckdhb.
(S)-3-Methyl-2-oxopentanoic acid + Thiamin diphosphate => 2-Methyl-1-hydroxybutyl-ThPP. (S)-3-Methyl-2-oxopentanoic acid + Thiamin diphosphate <=> 2-Methyl-1-hydroxybutyl-ThPP + CO2 (R07603, EC 1.2.4.4). Catalysed by 2-oxoisovalerate dehydrogenase E1 component subunit alpha: bckdha; 2-oxoisovalerate dehydrogenase E1 component subunit beta: bckdhb.
Enzyme N6-(lipoyl)lysine + 2-Methyl-1-hydroxybutyl-ThPP => [Dihydrolipoyllysine-residue (2-methylpropanoyl)transferase] S-(2-methylbutanoyl)dihydrolipoyllysine + Thiamin diphosphate. 2-Methyl-1-hydroxybutyl-ThPP + Enzyme N6-(lipoyl)lysine <=> [Dihydrolipoyllysine-residue (2-methylpropanoyl)transferase] S-(2-methylbutanoyl)dihydrolipoyllysine + Thiamin diphosphate (R07604, EC 1.2.4.4). Catalysed by 2-oxoisovalerate dehydrogenase E1 component subunit alpha: bckdha; 2-oxoisovalerate dehydrogenase E1 component subunit beta: bckdhb.
[Dihydrolipoyllysine-residue (2-methylpropanoyl)transferase] S-(2-methylbutanoyl)dihydrolipoyllysine => (S)-2-Methylbutanoyl-CoA + Enzyme N6-(dihydrolipoyl)lysine. (S)-2-Methylbutanoyl-CoA + Enzyme N6-(dihydrolipoyl)lysine <=> CoA + [Dihydrolipoyllysine-residue (2-methylpropanoyl)transferase] S-(2-methylbutanoyl)dihydrolipoyllysine (R03174, EC 2.3.1.168). Catalysed by 2-oxoisovalerate dehydrogenase E2 component (dihydrolipoyl transacylase): dbt.
(S)-2-Methylbutanoyl-CoA => 2-Methylbut-2-enoyl-CoA. (S)-2-Methylbutanoyl-CoA + Acceptor <=> 2-Methylbut-2-enoyl-CoA + Reduced acceptor (R03172, EC 1.3.8.1, 1.3.8.5, 1.3.8.7). Catalysed by butyryl-CoA dehydrogenase: acads (394882); acyl-CoA dehydrogenase: acadm; short-chain 2-methylacyl-CoA dehydrogenase: acadsb (448259).
2-Methylbut-2-enoyl-CoA => (2S,3S)-3-Hydroxy-2-methylbutanoyl-CoA. (2S,3S)-3-Hydroxy-2-methylbutanoyl-CoA <=> 2-Methylbut-2-enoyl-CoA + H2O (R04204, EC 4.2.1.17). Catalysed by enoyl-CoA hydratase: echs1 (448019); enoyl-CoA hydratase / 3-hydroxyacyl-CoA dehydrogenase / 3,2-trans-enoyl-CoA isomerase: ehhadh (100216115); enoyl-CoA hydratase / long-chain 3-hydroxyacyl-CoA dehydrogenase: hadha (394832).
(2S,3S)-3-Hydroxy-2-methylbutanoyl-CoA <=> 2-Methylacetoacetyl-CoA. (2S,3S)-3-Hydroxy-2-methylbutanoyl-CoA + NAD+ <=> 2-Methylacetoacetyl-CoA + NADH + H+ (R04203, EC 1.1.1.178, 1.1.1.35). Catalysed by 3-hydroxyacyl-CoA dehydrogenase: hadh (496484); enoyl-CoA hydratase / 3-hydroxyacyl-CoA dehydrogenase / 3,2-trans-enoyl-CoA isomerase: ehhadh; 3-hydroxyacyl-CoA dehydrogenase / 3-hydroxy-2-methylbutyryl-CoA dehydrogenase: hsd17b10 (549265).
2-Methylacetoacetyl-CoA => Propanoyl-CoA + Acetyl-CoA. Propanoyl-CoA + Acetyl-CoA <=> CoA + 2-Methylacetoacetyl-CoA (R00927, EC 2.3.1.16). Catalysed by acetyl-CoA acyltransferase 2: acaa2 (779631); acetyl-CoA acyltransferase: hadhb (394747); acetyl-CoA acyltransferase 1: acaa1 (780143).
Acetyl-CoA <=> Acetoacetyl-CoA. 2 Acetyl-CoA <=> CoA + Acetoacetyl-CoA (R00238, EC 2.3.1.16, 2.3.1.9). Catalysed by acetyl-CoA C-acetyltransferase: acat2 (394562), acat1 (594960); acetyl-CoA acyltransferase 2: acaa2; acetyl-CoA acyltransferase: hadhb; acetyl-CoA acyltransferase 1: acaa1.
Acetyl-CoA + Acetoacetyl-CoA => (S)-3-Hydroxy-3-methylglutaryl-CoA. (S)-3-Hydroxy-3-methylglutaryl-CoA + CoA <=> Acetyl-CoA + H2O + Acetoacetyl-CoA (R01978, EC 2.3.3.10). Catalysed by hydroxymethylglutaryl-CoA synthase: hmgcs1 (100145212).
[Dihydrolipoyllysine-residue (2-methylpropanoyl)transferase] S-(2-methylpropanoyl)dihydrolipoyllysine => 2-Methylpropanoyl-CoA + Enzyme N6-(dihydrolipoyl)lysine. 2-Methylpropanoyl-CoA + Enzyme N6-(dihydrolipoyl)lysine <=> CoA + [Dihydrolipoyllysine-residue (2-methylpropanoyl)transferase] S-(2-methylpropanoyl)dihydrolipoyllysine (R02662, EC 2.3.1.168). Catalysed by 2-oxoisovalerate dehydrogenase E2 component (dihydrolipoyl transacylase): dbt.
2-Methylpropanoyl-CoA => 2-Methylprop-2-enoyl-CoA. 2-Methylpropanoyl-CoA + Acceptor <=> 2-Methylprop-2-enoyl-CoA + Reduced acceptor (R02661, EC 1.3.8.1, 1.3.8.5, 1.3.8.7, 1.3.99.-). Catalysed by butyryl-CoA dehydrogenase: acads; acyl-CoA dehydrogenase: acadm; short-chain 2-methylacyl-CoA dehydrogenase: acadsb; isobutyryl-CoA dehydrogenase: acad8 (100495757).
2-Methylprop-2-enoyl-CoA => (S)-3-Hydroxyisobutyryl-CoA. 2-Methylprop-2-enoyl-CoA + H2O <=> (S)-3-Hydroxyisobutyryl-CoA (R04224, EC 4.2.1.17). Catalysed by enoyl-CoA hydratase: echs1; enoyl-CoA hydratase / 3-hydroxyacyl-CoA dehydrogenase / 3,2-trans-enoyl-CoA isomerase: ehhadh; enoyl-CoA hydratase / long-chain 3-hydroxyacyl-CoA dehydrogenase: hadha.
(S)-3-Hydroxyisobutyryl-CoA => (S)-3-Hydroxyisobutyrate. (S)-3-Hydroxyisobutyryl-CoA + H2O <=> CoA + (S)-3-Hydroxyisobutyrate (R05064, EC 3.1.2.4). Catalysed by 3-hydroxyisobutyryl-CoA hydrolase: hibch (548942).
(S)-3-Hydroxyisobutyrate <=> (S)-Methylmalonate semialdehyde. (S)-3-Hydroxyisobutyrate + NAD+ <=> (S)-Methylmalonate semialdehyde + NADH + H+ (R05066, EC 1.1.1.31). Catalysed by 3-hydroxyisobutyrate dehydrogenase: hibadh (594992).
(S)-Methylmalonate semialdehyde => Methylmalonate. (S)-Methylmalonate semialdehyde + NAD+ + H2O <=> Methylmalonate + NADH + H+ (R03869, EC 1.2.1.3). Catalysed by aldehyde dehydrogenase (NAD+): aldh1b1 (100498540), aldh2 (448267), aldh3a2 (549291), aldh16a1 (733905); aldehyde dehydrogenase family 9 member A1: aldh9a1 (448752); aldehyde dehydrogenase family 7 member A1: aldh7a1 (549131).
Methylmalonate => (R)-Methylmalonyl-CoA. Methylmalonate + CoA + ATP <=> (R)-Methylmalonyl-CoA + AMP + Diphosphate (R03383, EC 6.2.1.-). Catalysed by malonyl-CoA/methylmalonyl-CoA synthetase: acsf3 (100158470).
(S)-Methylmalonate semialdehyde => Methylmalonate. Methylmalonate + Hydrogen peroxide <=> (S)-Methylmalonate semialdehyde + Oxygen + H2O (R03871, EC 1.2.3.1). Catalysed by aldehyde oxidase: aox3 (100379890), aox2 (100493336), aox1 (100495429).
3-Methylcrotonyl-CoA <=> 3-Hydroxyisovaleryl-CoA. 3-Hydroxyisovaleryl-CoA <=> 3-Methylcrotonyl-CoA + H2O (R04137, EC 4.2.1.17). Catalysed by enoyl-CoA hydratase: echs1; enoyl-CoA hydratase / 3-hydroxyacyl-CoA dehydrogenase / 3,2-trans-enoyl-CoA isomerase: ehhadh; enoyl-CoA hydratase / long-chain 3-hydroxyacyl-CoA dehydrogenase: hadha.
Acetoacetate <=> Acetoacetyl-CoA. Succinyl-CoA + Acetoacetate <=> Succinate + Acetoacetyl-CoA (R00410, EC 2.8.3.5). Catalysed by 3-oxoacid CoA-transferase: oxct1 (493307).
Acetoacetate => Acetoacetyl-CoA. ATP + Acetoacetate + CoA <=> AMP + Diphosphate + Acetoacetyl-CoA (R01357, EC 6.2.1.16). Catalysed by acetoacetyl-CoA synthetase: aacs (734109).
L-Valine <=> 3-Methyl-2-oxobutanoic acid. L-Valine + 2-Oxoglutarate <=> 3-Methyl-2-oxobutanoic acid + L-Glutamate (R01214, EC 2.6.1.42). Catalysed by branched-chain amino acid aminotransferase: bcat1, bcat2.
(R)-3-Amino-2-methylpropanoate <=> 2-Methyl-3-oxopropanoate. (R)-3-Amino-2-methylpropanoate + Pyruvate <=> 2-Methyl-3-oxopropanoate + L-Alanine (R02050, EC 2.6.1.40). Catalysed by alanine-glyoxylate transaminase / (R)-3-amino-2-methylpropionate-pyruvate transaminase: agxt2 (100491739).
2-Methyl-3-oxopropanoate => Propanoyl-CoA. 2-Methyl-3-oxopropanoate + CoA + NAD+ <=> Propanoyl-CoA + CO2 + NADH + H+ (R00922, EC 1.2.1.27). Catalysed by malonate-semialdehyde dehydrogenase (acetylating) / methylmalonate-semialdehyde dehydrogenase: aldh6a1 (100491845).
L-Isoleucine => (S)-3-Methyl-2-oxopentanoic acid. L-Isoleucine + H2O + Oxygen <=> (S)-3-Methyl-2-oxopentanoic acid + Ammonia + Hydrogen peroxide (R02197, EC 1.4.3.2). Catalysed by L-amino-acid oxidase: il4i1 (100493881), 100496394.
L-Isoleucine <=> (S)-3-Methyl-2-oxopentanoic acid. L-Isoleucine + 2-Oxoglutarate <=> (S)-3-Methyl-2-oxopentanoic acid + L-Glutamate (R02199, EC 2.6.1.42). Catalysed by branched-chain amino acid aminotransferase: bcat1, bcat2.
L-3-Aminoisobutanoate <=> (S)-Methylmalonate semialdehyde. L-3-Aminoisobutanoate + 2-Oxoglutarate <=> (S)-Methylmalonate semialdehyde + L-Glutamate (R04188, EC 2.6.1.22). Catalysed by 4-aminobutyrate aminotransferase / (S)-3-amino-2-methylpropionate transaminase: abat (100158654).

[Modules complete in this genome]
Leucine degradation, leucine => acetoacetate + acetyl-CoA (M00036)
Propanoyl-CoA metabolism, propanoyl-CoA => succinyl-CoA (M00741)
